Organism: Punica granatum
Source: MapMan bin assignment (PLAZA 5.0)

Genes assigned to this bin (1):
- PGR044G2468

MapMan bin: RNA biosynthesis > RNA polymerase II-dependent transcription > transcription initiation > TFIIh basal transcription factor complex > CAK kinase module > cyclin-dependent kinase component
Identifier: 15.3.3.5.2.2
Parent bin: RNA biosynthesis > RNA polymerase II-dependent transcription > transcription initiation > TFIIh basal transcription factor complex > CAK kinase module
